Chorismate biosynthesis in Staphylococcus shinii

Class: Metabolic intermediate biosynthesis. Proteins placed by automatic annotation (unreviewed entries).

Sub-pathway: chorismate from D-erythrose 4-phosphate and phosphoenolpyruvate
Step 2 of 7: 3-dehydroquinate synthase (EC 4.2.3.4). Genes: aroB (BU112_07760, A0A418IF36)
  7-phospho-2-dehydro-3-deoxy-D-arabino-heptonate = 3-dehydroquinate + phosphate [RHEA:21968]
Step 3 of 7: 3-dehydroquinate dehydratase (EC 4.2.1.10). Genes: aroD (BU112_10405, A0A418IDP7)
  3-dehydroquinate = 3-dehydroshikimate + H2O [RHEA:21096]
Step 4 of 7: shikimate dehydrogenase (NADP(+)) (EC 1.1.1.25). Genes: aroE (BU112_02940, A0A418IHX7)
  shikimate + NADP(+) = 3-dehydroshikimate + NADPH + H(+) [RHEA:17737]
Step 5 of 7: shikimate kinase (EC 2.7.1.71). Genes: aroK (BU112_04950, A0A418IGZ8)
  shikimate + ATP = 3-phosphoshikimate + ADP + H(+) [RHEA:13121]
Step 6 of 7: 3-phosphoshikimate 1-carboxyvinyltransferase (EC 2.5.1.19). Genes: aroA (BU112_07765, A0A418IF44)
  3-phosphoshikimate + phosphoenolpyruvate = 5-O-(1-carboxyvinyl)-3-phosphoshikimate + phosphate [RHEA:21256]
Step 7 of 7: chorismate synthase (EC 4.2.3.5). Genes: aroC (BU112_07755, A0A418IFB1)
  5-O-(1-carboxyvinyl)-3-phosphoshikimate = chorismate + phosphate [RHEA:21020]
